# Nitrogen metabolism - Prevotella nigrescens
KEGG pathway pni00910
Organism: Prevotella nigrescens (Prokaryotes > Bacteria > Bacteroidota > Prevotella)
Derived from the reference map by orthology, which does not show that the pathway is active here.
Only part of this genome's gene assignments is listed here.
Class: Metabolism > Energy metabolism

Reactions:
Nitrite => Ammonia. Ammonia + 2 H2O + 6 Ferricytochrome c <=> Nitrite + 6 Ferrocytochrome c + 6 H+ (R05712, EC 1.7.2.2). Catalysed by nitrite reductase (cytochrome c-552): nrfA (J5A59_07280); cytochrome c nitrite reductase small subunit: nrfH (J5A59_07275).
L-Glutamate <=> Ammonia. L-Glutamate + NADP+ + H2O <=> 2-Oxoglutarate + Ammonia + NADPH + H+ (R00248, EC 1.4.1.4). Catalysed by glutamate dehydrogenase (NADP+): gdhA (J5A59_11565).
Hydroxylamine => Ammonia. Ammonia + NAD+ + H2O <=> Hydroxylamine + NADH + H+ (R00143, EC 1.7.99.1). Catalysed by hydroxylamine reductase: hcp (J5A59_08815).
